Organism: Nothobranchius furzeri. Proteins placed by automatic annotation (unreviewed entries).

Member: succinate-semialdehyde dehydrogenase (NAD(+)) (EC 1.2.1.24); succinate-semialdehyde dehydrogenase [NAD(P)(+)] (EC 1.2.1.16). Genes: ALDH5A1 (A0A8C6L6M9)
  succinate semialdehyde + NAD(+) + H2O = succinate + NADH + 2 H(+) [RHEA:13217]

Pathway: 4-aminobutanoate degradation (amino-acid degradation) in Nothobranchius furzeri.
